# Chromatin organisation > post-translational histone modification > histone deacetylation > HD1 histone deacetylase family > class-I histone deacetylase activities > HDA9-PWR deacetylation complex

Organism: Chara braunii
Source: MapMan bin assignment (PLAZA 5.0)

Chromatin organisation > post-translational histone modification > histone deacetylation > HD1 histone deacetylase family > class-I histone deacetylase activities > HDA9-PWR deacetylation complex > deacetylase component HDA9 (1):
CBR_g31431

Chromatin organisation > post-translational histone modification > histone deacetylation > HD1 histone deacetylase family > class-I histone deacetylase activities > HDA9-PWR deacetylation complex > component PWR (1):
CBR_g49682

Chromatin organisation > post-translational histone modification > histone deacetylation > HD1 histone deacetylase family > class-I histone deacetylase activities > HDA9-PWR deacetylation complex > component HOS15 (1):
CBR_g32362

Identifier: 12.3.2.1.1.1
Parent bin: Chromatin organisation > post-translational histone modification > histone deacetylation > HD1 histone deacetylase family > class-I histone deacetylase activities
Child terms with annotated genes: Chromatin organisation > post-translational histone modification > histone deacetylation > HD1 histone deacetylase family > class-I histone deacetylase activities > HDA9-PWR deacetylation complex > deacetylase component HDA9 (1); Chromatin organisation > post-translational histone modification > histone deacetylation > HD1 histone deacetylase family > class-I histone deacetylase activities > HDA9-PWR deacetylation complex > component PWR (1); Chromatin organisation > post-translational histone modification > histone deacetylation > HD1 histone deacetylase family > class-I histone deacetylase activities > HDA9-PWR deacetylation complex > component HOS15 (1)
